MapMan bin: Cellular respiration > glycolysis > methylglyoxal degradation
Species: Pisum sativum
Database: MapMan bin assignment (PLAZA 5.0)
Identifier: 2.1.2
Parent bin: Cellular respiration > glycolysis
Child terms with annotated genes: Cellular respiration > glycolysis > methylglyoxal degradation > lactoyl-glutathione lyase (GLX1) (7); Cellular respiration > glycolysis > methylglyoxal degradation > hydroxy-acyl-glutathione hydrolase (GLX2) (3); Cellular respiration > glycolysis > methylglyoxal degradation > glutathione-independent glyoxalase (GLY-III) (1); Cellular respiration > glycolysis > methylglyoxal degradation > D-lactate dehydrogenase (1)

Cellular respiration > glycolysis > methylglyoxal degradation > lactoyl-glutathione lyase (GLX1) (7):
Psat0s3927g0040, Psat1g179840, Psat7g015560, Psat1g045320, Psat1g179760, Psat5g022160, Psat4g006320

Cellular respiration > glycolysis > methylglyoxal degradation > hydroxy-acyl-glutathione hydrolase (GLX2) (3):
- Psat5g289720
- Psat2g062440
- Psat7g209200

Cellular respiration > glycolysis > methylglyoxal degradation > glutathione-independent glyoxalase (GLY-III) (1):
- Psat5g143120

Cellular respiration > glycolysis > methylglyoxal degradation > D-lactate dehydrogenase (1):
Psat3g026160
